Folate biosynthesis - Maylandia zebra (zebra mbuna)
KEGG pathway mze00790
Organism: Maylandia zebra (zebra mbuna) (Eukaryotes > Animals > Fishes > other Teleostei)
Projected from a reference pathway through KEGG orthologs, so not all of it need apply to this organism.
Class: Metabolism > Metabolism of cofactors and vitamins

## Tetrahydrobiopterin biosynthesis, GTP => BH4 (module M00842, complete in this genome)
1) GTP => Formamidopyrimidine nucleoside triphosphate. GTP + H2O <=> Formamidopyrimidine nucleoside triphosphate (R00428, EC 3.5.4.16). Catalysed by GTP cyclohydrolase IA: gch1 (101469923), gch2 (101483804), 112433211.
2) Formamidopyrimidine nucleoside triphosphate => 2,5-Diaminopyrimidine nucleoside triphosphate. Formamidopyrimidine nucleoside triphosphate + H2O <=> 2,5-Diaminopyrimidine nucleoside triphosphate + Formate (R05046, EC 3.5.4.16). Catalysed by GTP cyclohydrolase IA: gch1, gch2, 112433211.
3) 2,5-Diaminopyrimidine nucleoside triphosphate <=> 2,5-Diamino-6-(5'-triphosphoryl-3',4'-trihydroxy-2'-oxopentyl)-amino-4-oxopyrimidine (R05048, EC 3.5.4.16). Catalysed by GTP cyclohydrolase IA: gch1, gch2, 112433211.
4) 2,5-Diamino-6-(5'-triphosphoryl-3',4'-trihydroxy-2'-oxopentyl)-amino-4-oxopyrimidine => 7,8-Dihydroneopterin 3'-triphosphate. 7,8-Dihydroneopterin 3'-triphosphate + H2O <=> 2,5-Diamino-6-(5'-triphosphoryl-3',4'-trihydroxy-2'-oxopentyl)-amino-4-oxopyrimidine (R04639, EC 3.5.4.16). Catalysed by GTP cyclohydrolase IA: gch1, gch2, 112433211.
5) 7,8-Dihydroneopterin 3'-triphosphate => 6-Pyruvoyltetrahydropterin. 7,8-Dihydroneopterin 3'-triphosphate <=> 6-Pyruvoyltetrahydropterin + Triphosphate (R04286, EC 4.2.3.12). Catalysed by 6-pyruvoyltetrahydropterin/6-carboxytetrahydropterin synthase: pts (101476104).
6) 6-Pyruvoyltetrahydropterin => Tetrahydrobiopterin. Tetrahydrobiopterin + 2 NADP+ <=> 6-Pyruvoyltetrahydropterin + 2 NADPH + 2 H+ (R08208, EC 1.1.1.153). Catalysed by sepiapterin reductase: spr (101472150).

## Molybdenum cofactor biosynthesis, GTP => molybdenum cofactor (module M00880, complete in this genome)
1) GTP => (8S)-3',8-Cyclo-7,8-dihydroguanosine 5'-triphosphate. GTP + S-Adenosyl-L-methionine + Reduced acceptor <=> (8S)-3',8-Cyclo-7,8-dihydroguanosine 5'-triphosphate + 5'-Deoxyadenosine + L-Methionine + Acceptor (R09394, EC 4.1.99.22). Catalysed by GTP 3',8-cyclase / cyclic pyranopterin monophosphate synthase: mocs1 (101485774).
2) (8S)-3',8-Cyclo-7,8-dihydroguanosine 5'-triphosphate => Precursor Z. (8S)-3',8-Cyclo-7,8-dihydroguanosine 5'-triphosphate + H2O <=> Precursor Z + Diphosphate (R11372, EC 4.6.1.17). Catalysed by GTP 3',8-cyclase / cyclic pyranopterin monophosphate synthase: mocs1.
3) Precursor Z => Molybdopterin. Precursor Z + 2 Thiocarboxy-[sulfur-carrier protein] <=> Molybdopterin + 2 Sulfur-carrier protein (R09395, EC 2.8.1.12). Catalysed by molybdopterin synthase catalytic subunit: mocs2 (101479172).
4) Molybdopterin => Adenylated molybdopterin. ATP + Molybdopterin <=> Diphosphate + Adenylated molybdopterin (R09726, EC 2.7.7.75). Catalysed by gephyrin: gphnb (101464020), gphna (101475224).
5) Adenylated molybdopterin => Molybdoenzyme molybdenum cofactor. Adenylated molybdopterin + Molybdate <=> Molybdoenzyme molybdenum cofactor + AMP + H2O (R09735, EC 2.10.1.1). Catalysed by gephyrin: gphnb, gphna.

## Tetrahydrofolate biosynthesis, GTP => THF (module M00126, partly present)
1) GTP => Formamidopyrimidine nucleoside triphosphate. Reaction R00428 (gch1, gch2, 112433211), as in step 1 of module M00842.
2) Formamidopyrimidine nucleoside triphosphate => 2,5-Diaminopyrimidine nucleoside triphosphate. Reaction R05046 (gch1, gch2, 112433211), as in step 2 of module M00842.
3) 2,5-Diaminopyrimidine nucleoside triphosphate => 2,5-Diamino-6-(5'-triphosphoryl-3',4'-trihydroxy-2'-oxopentyl)-amino-4-oxopyrimidine. Reaction R05048 (gch1, gch2, 112433211), as in step 3 of module M00842.
4) 2,5-Diamino-6-(5'-triphosphoryl-3',4'-trihydroxy-2'-oxopentyl)-amino-4-oxopyrimidine => 7,8-Dihydroneopterin 3'-triphosphate. Reaction R04639 (gch1, gch2, 112433211), as in step 4 of module M00842.
5) 7,8-Dihydroneopterin 3'-triphosphate => Dihydroneopterin phosphate. Reaction R04638. No gene is listed for this step.
6) Dihydroneopterin phosphate => 7,8-Dihydroneopterin. Reaction R04621. No gene is listed for this step.
- Alternative to steps 5-6: 7,8-Dihydroneopterin 3'-triphosphate => 7,8-Dihydroneopterin. 7,8-Dihydroneopterin 3'-triphosphate + 3 H2O <=> 7,8-Dihydroneopterin + 3 Orthophosphate (R04620, EC 3.1.3.1). Catalysed by alkaline phosphatase: alpi.1 (101464348), 101464818, alpl (101464864), alp3 (101483316).
7) 7,8-Dihydroneopterin => 6-(Hydroxymethyl)-7,8-dihydropterin. Reaction R03504. No gene is listed for this step.
8) 6-(Hydroxymethyl)-7,8-dihydropterin => 6-Hydroxymethyl-7,8-dihydropterin diphosphate. Reaction R03503. No gene is listed for this step.
9) From the product of step 7: 6-(Hydroxymethyl)-7,8-dihydropterin => Dihydropteroate. Reaction R03066. No gene is listed for this step.
10) From the product of step 8: 6-Hydroxymethyl-7,8-dihydropterin diphosphate => Dihydropteroate. Reaction R03067. No gene is listed for this step.
11) Dihydropteroate => Dihydrofolate. ATP + Dihydropteroate + L-Glutamate <=> ADP + Orthophosphate + Dihydrofolate (R02237, EC 6.3.2.17). Catalysed by folylpolyglutamate synthase: 101475287, 101484618.
12) Dihydrofolate <=> Tetrahydrofolate. Tetrahydrofolate + NAD+ <=> Dihydrofolate + NADH + H+ (R00936, EC 1.5.1.3). Catalysed by dihydrofolate reductase: zgc:153031 (101467263), dhfr (101474208). Alternatively: Tetrahydrofolate + NADP+ <=> Dihydrofolate + NADPH + H+ (R00939, EC 1.5.1.3). Catalysed by dihydrofolate reductase: zgc:153031, dhfr.

## Further reactions
- 7,8-Dihydroneopterin 3'-triphosphate => 6-Carboxy-5,6,7,8-tetrahydropterin. 7,8-Dihydroneopterin 3'-triphosphate + H2O <=> 6-Carboxy-5,6,7,8-tetrahydropterin + Acetaldehyde + Triphosphate (R09959, EC 4.1.2.50). Catalysed by 6-pyruvoyltetrahydropterin/6-carboxytetrahydropterin synthase: pts.
- Dihydrofolate <=> Folate. Dihydrofolate + NAD+ <=> Folate + NADH + H+ (R02235, EC 1.5.1.3). Catalysed by dihydrofolate reductase: zgc:153031, dhfr.
- Folate => Tetrahydrofolate. Tetrahydrofolate + 2 NAD+ <=> Folate + 2 NADH + 2 H+ (R00937, EC 1.5.1.3). Catalysed by dihydrofolate reductase: zgc:153031, dhfr.
- Tetrahydrofolate <=> THF-L-glutamate. ATP + Tetrahydrofolate + L-Glutamate <=> ADP + Orthophosphate + THF-L-glutamate (R00942, EC 6.3.2.17). Catalysed by folylpolyglutamate synthase: 101475287, 101484618.
- Folate => Tetrahydrofolate. Tetrahydrofolate + 2 NADP+ <=> Folate + 2 NADPH + 2 H+ (R00940, EC 1.5.1.3). Catalysed by dihydrofolate reductase: zgc:153031, dhfr.
- Dihydrofolate <=> Folate. Dihydrofolate + NADP+ <=> Folate + NADPH + H+ (R02236, EC 1.5.1.3). Catalysed by dihydrofolate reductase: zgc:153031, dhfr.
- 6-Pyruvoyltetrahydropterin => 6-Lactoyl-5,6,7,8-tetrahydropterin. 6-Lactoyl-5,6,7,8-tetrahydropterin + NADP+ <=> 6-Pyruvoyltetrahydropterin + NADPH + H+ (R04285, EC 1.1.1.184, 1.1.1.21). Catalysed by aldehyde reductase: 101477205; carbonyl reductase 1: 101465189, cbr1 (101465758), 101466994, 101467487.
- 6-Lactoyl-5,6,7,8-tetrahydropterin => Tetrahydrobiopterin. Tetrahydrobiopterin + NADP+ <=> 6-Lactoyl-5,6,7,8-tetrahydropterin + NADPH + H+ (R01813, EC 1.1.1.153). Catalysed by sepiapterin reductase: spr.
- Tetrahydrobiopterin => 4a-Hydroxytetrahydrobiopterin. L-Phenylalanine + Tetrahydrobiopterin + Oxygen <=> L-Tyrosine + 4a-Hydroxytetrahydrobiopterin (R07211, EC 1.14.16.1). Catalysed by phenylalanine-4-hydroxylase: pah (101478105).
- 4a-Hydroxytetrahydrobiopterin => Dihydrobiopterin. 4a-Hydroxytetrahydrobiopterin <=> Dihydrobiopterin + H2O (R04734, EC 4.2.1.96). Catalysed by 4a-hydroxytetrahydrobiopterin dehydratase: pcbd2 (101474434), pcbd1 (101475071).
- Dihydrobiopterin <=> Tetrahydrobiopterin. Dihydrobiopterin + NADH + H+ <=> Tetrahydrobiopterin + NAD+ (R01793, EC 1.5.1.34). Catalysed by dihydropteridine reductase: qdpra (101471773).
- Tetrahydrobiopterin => 4a-Hydroxytetrahydrobiopterin. L-Tyrosine + Tetrahydrobiopterin + Oxygen <=> 3,4-Dihydroxy-L-phenylalanine + 4a-Hydroxytetrahydrobiopterin (R07212, EC 1.14.16.2). Catalysed by tyrosine 3-monooxygenase: th (101468237), th2 (101477829).
- Tetrahydrobiopterin => 4a-Hydroxytetrahydrobiopterin. L-Tryptophan + Tetrahydrobiopterin + Oxygen <=> 5-Hydroxy-L-tryptophan + 4a-Hydroxytetrahydrobiopterin (R07213, EC 1.14.16.4). Catalysed by tryptophan 5-monooxygenase: tph2 (101480764), 101484460, tph1a (101486409).
- Dihydrobiopterin <=> Tetrahydrobiopterin. Dihydrobiopterin + NADPH + H+ <=> Tetrahydrobiopterin + NADP+ (R01794, EC 1.5.1.34). Catalysed by dihydropteridine reductase: qdpra.
- 7,8-Dihydrobiopterin => Tetrahydrobiopterin. Tetrahydrobiopterin + NADP+ <=> 7,8-Dihydrobiopterin + NADPH + H+ (R11765, EC 1.5.1.3). Catalysed by dihydrofolate reductase: zgc:153031, dhfr.
- Sepiapterin => 7,8-Dihydrobiopterin. 7,8-Dihydrobiopterin + NADP+ <=> Sepiapterin + NADPH + H+ (R02975, EC 1.1.1.153, 1.1.1.184). Catalysed by sepiapterin reductase: spr; carbonyl reductase 1: 101465189, cbr1, 101466994, 101467487.
- 6-Pyruvoyltetrahydropterin => 6-(1'-Hydroxy-2'-oxopropyl)-tetrahydropterin. 6-(1'-Hydroxy-2'-oxopropyl)-tetrahydropterin + NADP+ <=> 6-Pyruvoyltetrahydropterin + NADPH + H+ (R11763, EC 1.1.1.153). Catalysed by sepiapterin reductase: spr.
- 6-(1'-Hydroxy-2'-oxopropyl)-tetrahydropterin => Tetrahydrobiopterin. Tetrahydrobiopterin + NADP+ <=> 6-(1'-Hydroxy-2'-oxopropyl)-tetrahydropterin + NADPH + H+ (R11764, EC 1.1.1.21). Catalysed by aldehyde reductase: 101477205.
- Molybdoenzyme molybdenum cofactor => Thio-molybdenum cofactor. Molybdoenzyme molybdenum cofactor + L-Cysteine + Reduced acceptor + H+ <=> Thio-molybdenum cofactor + L-Alanine + H2O + Acceptor (R11583, EC 2.8.1.9). Catalysed by molybdenum cofactor sulfurtransferase: mocos (101482613).
- THF-polyglutamate <=> THF-polyglutamate. ATP + THF-polyglutamate(n) + L-Glutamate <=> ADP + Orthophosphate + THF-polyglutamate(n+1) (R04241, EC 6.3.2.17). Catalysed by folylpolyglutamate synthase: 101475287, 101484618.
- THF-polyglutamate => Tetrahydrofolate. THF-polyglutamate + (n-1) H2O <=> Tetrahydrofolate + (n-1) L-Glutamate (R04242, EC 3.4.19.9). Catalysed by gamma-glutamyl hydrolase: gghl (101473896), ggh (101480685), zgc:171566 (101486490).

## Modules complete in this genome
- Tetrahydrobiopterin biosynthesis, GTP => BH4 (M00842)
- Molybdenum cofactor biosynthesis, GTP => molybdenum cofactor (M00880)
